Organism: Ruegeria arenilitoris. Proteins placed by automatic annotation (unreviewed entries).

Sub-pathway: L-seryl-tRNA(Sec) from L-serine and tRNA(Sec)
Step 1 of 1: serine--tRNA ligase (EC 6.1.1.11). Genes: serS (RUA8715_00948, A0A238JXI6)
  tRNA(Sec) + L-serine + ATP = L-seryl-tRNA(Sec) + AMP + diphosphate + H(+) [RHEA:42580]
  tRNA(Ser) + L-serine + ATP = L-seryl-tRNA(Ser) + AMP + diphosphate + H(+) [RHEA:12292]

Pathway: selenocysteinyl-tRNA(Sec) biosynthesis (aminoacyl-trna biosynthesis) in Ruegeria arenilitoris.
